Organism: Pseudomonas endophytica. Proteins placed by automatic annotation (unreviewed entries).

Sub-pathway: glutaryl-CoA from L-lysine
Step 6 of 6: dihydrolipoyllysine-residue succinyltransferase (EC 2.3.1.61). Genes: AQS70_03500 (A0A0Q0SZX0)
  N(6)-[(R)-dihydrolipoyl]-L-lysyl-[protein] + succinyl-CoA = N(6)-[(R)-S(8)-succinyldihydrolipoyl]-L-lysyl-[protein] + CoA [RHEA:15213]

Pathway: L-lysine degradation via saccharopine pathway (amino-acid degradation) in Pseudomonas endophytica.
